Organism: Granulicatella adiacens FDAARGOS 1477, genome GCF_019931005.1 (Bacilli); 32 of 33 orthologous groups of one pathway present.

- RplA, Ribosomal protein L1 (COG0081): K8O88_RS04050 (WP_005607812.1, 229 aa)
- RplB, Ribosomal protein L2 (COG0090): K8O88_RS03150 (WP_039849227.1, 276 aa)
- RplC, Ribosomal protein L3 (COG0087): K8O88_RS03165 (WP_005607483.1, 210 aa)
- RplD, Ribosomal protein L4 (COG0088): K8O88_RS03160 (WP_005607481.1, 207 aa)
- RplE, Ribosomal protein L5 (COG0094): K8O88_RS03105 (WP_005607461.1, 179 aa)
- RplF, Ribosomal protein L6P/L9E (COG0097): K8O88_RS03090 (WP_005607455.1, 178 aa)
- RplI, Ribosomal protein L9 (COG0359): K8O88_RS04780 (WP_005608175.1, 150 aa)
- RplJ, Ribosomal protein L10 (COG0244): K8O88_RS04045 (WP_005607810.1, 167 aa)
- RplK, Ribosomal protein L11 (COG0080): K8O88_RS04055 (WP_005607816.1, 141 aa)
- RplL, Ribosomal protein L7/L12 (COG0222): K8O88_RS04040 (WP_005607807.1, 122 aa)
- RplM, Ribosomal protein L13 (COG0102): K8O88_RS08435 (WP_039848825.1, 147 aa)
- RplN, Ribosomal protein L14 (COG0093): K8O88_RS03115 (WP_005607465.1, 122 aa)
- RplO, Ribosomal protein L15 (COG0200): K8O88_RS03070 (WP_039849224.1, 146 aa)
- RplP, Ribosomal protein L16/L10AE (COG0197): K8O88_RS03130 (WP_005607470.1, 144 aa)
- RplQ, Ribosomal protein L17 (COG0203): K8O88_RS03030 (WP_005607436.1, 126 aa)
- RplR, Ribosomal protein L18 (COG0256): K8O88_RS03085 (WP_039849225.1, 118 aa)
- RplS, Ribosomal protein L19 (COG0335): K8O88_RS07705 (WP_005606730.1, 115 aa)
- RplT, Ribosomal protein L20 (COG0292): K8O88_RS08430 (WP_005605911.1, 119 aa)
- RplU, Ribosomal protein L21 (COG0261): K8O88_RS02605 (WP_005607264.1, 102 aa)
- RplV, Ribosomal protein L22 (COG0091): K8O88_RS03140 (WP_005607473.1, 118 aa)
- RplW, Ribosomal protein L23 (COG0089): K8O88_RS03155 (WP_005607479.1, 96 aa)
- RplX, Ribosomal protein L24 (COG0198): K8O88_RS03110 (WP_005607463.1, 100 aa)
- RpmA, Ribosomal protein L27 (COG0211): K8O88_RS02595 (WP_005607260.1, 96 aa)
- RpmB, Ribosomal protein L28 (COG0227): K8O88_RS02555 (WP_006703478.1, 62 aa)
- RpmC, Ribosomal protein L29 (COG0255): K8O88_RS03125 (WP_005607469.1, 68 aa)
- RpmD, Ribosomal protein L30/L7E (COG1841): K8O88_RS03075 (WP_005607451.1, 59 aa)
- RpmE, Ribosomal protein L31 (COG0254): K8O88_RS01665 (WP_005604946.1, 81 aa)
- RpmF, Ribosomal protein L32 (COG0333): K8O88_RS08270 (WP_005605990.1, 59 aa)
- RpmG, Ribosomal protein L33 (COG0267): K8O88_RS02300 (WP_005607156.1, 50 aa), K8O88_RS06570 (WP_005606057.1, 50 aa)
- RpmH, Ribosomal protein L34 (COG0230): K8O88_RS04885 (WP_005608206.1, 44 aa)
- RpmI, Ribosomal protein L35 (COG0291): K8O88_RS08425 (WP_005605917.1, 66 aa)
- RpmJ, Ribosomal protein L36 (COG0257): K8O88_RS03050 (WP_005607444.1, 37 aa)
Not found in this genome: RplY (COG1825)

Pathway or system: Ribosome 50S subunit.
